A KEGG organism pathway
Organism: Streptomyces xanthii (Prokaryotes > Bacteria > Actinomycetota > Streptomyces)
Genes are placed on KEGG's reference pathway by orthology. The organism may not use every step.

## Reactions
* L-Asparagine => L-Aspartate. L-Asparagine + H2O <=> L-Aspartate + Ammonia (R00485, EC 3.5.1.1). Catalysed by L-asparaginase: IAG42_07580.
* 3-Cyano-L-alanine => gamma-Glutamyl-beta-cyanoalanine. 3-Cyano-L-alanine + L-Glutamate <=> gamma-Glutamyl-beta-cyanoalanine + H2O (R03970, EC 2.3.2.2). Catalysed by gamma-glutamyltranspeptidase / glutathione hydrolase: ggt (IAG42_20195), IAG42_06475, ggt (IAG42_06595).
* 3-Aminopropiononitrile => gamma-Glutamyl-beta-aminopropiononitrile. 3-Aminopropiononitrile + L-Glutamate <=> gamma-Glutamyl-beta-aminopropiononitrile + H2O (R03971, EC 2.3.2.2). Catalysed by gamma-glutamyltranspeptidase / glutathione hydrolase: ggt, IAG42_06475.
* Dhurrin => (S)-4-Hydroxymandelonitrile. Dhurrin + H2O <=> (S)-4-Hydroxymandelonitrile + beta-D-Glucose (R10035, EC 3.2.1.21). Catalysed by beta-glucosidase: IAG42_36110, IAG42_04830; beta-glucosidase: IAG42_19035, IAG42_22600, IAG42_24040.
* Glycine <=> L-Serine. 5,10-Methylenetetrahydrofolate + Glycine + H2O <=> Tetrahydrofolate + L-Serine (R00945, EC 2.1.2.1). Catalysed by glycine hydroxymethyltransferase: IAG42_07470, IAG42_10495, IAG42_11090, IAG42_13540.
* Prunasin => Mandelonitrile. Prunasin + H2O <=> Mandelonitrile + D-Glucose (R02558, EC 3.2.1.21). Catalysed by beta-glucosidase: IAG42_36110, IAG42_04830; beta-glucosidase: IAG42_19035, IAG42_22600, IAG42_24040.
* Amygdalin => Prunasin. Prunasin + D-Glucose <=> Amygdalin + H2O (R02985, EC 3.2.1.21). Catalysed by beta-glucosidase: IAG42_36110, IAG42_04830; beta-glucosidase: IAG42_19035, IAG42_22600, IAG42_24040.
* Lotaustralin => (2R)-2-Hydroxy-2-methylbutanenitrile. Lotaustralin + H2O <=> (2R)-2-Hydroxy-2-methylbutanenitrile + beta-D-Glucose (R10039, EC 3.2.1.21). Catalysed by beta-glucosidase: IAG42_36110, IAG42_04830; beta-glucosidase: IAG42_19035, IAG42_22600, IAG42_24040.
* Linamarin => Acetone cyanohydrin. Linamarin + H2O <=> Acetone cyanohydrin + beta-D-Glucose (R10040, EC 3.2.1.21). Catalysed by beta-glucosidase: IAG42_36110, IAG42_04830; beta-glucosidase: IAG42_19035, IAG42_22600, IAG42_24040.

The pathway described above: Cyanoamino acid metabolism - Streptomyces xanthii
KEGG pathway sxn00460
Class: Metabolism > Metabolism of other amino acids
